A KEGG organism pathway
Organism: Flexistipes sinusarabici (Prokaryotes > Bacteria > Deferribacterota > Flexistipes)
Derived from the reference map by orthology, which does not show that the pathway is active here.
Only part of this genome's gene assignments is listed here.

Reactions:
- L-Tyrosine => L-Tyrosyl-tRNA(Tyr). ATP + L-Tyrosine + tRNA(Tyr) <=> AMP + Diphosphate + L-Tyrosyl-tRNA(Tyr) (R02918, EC 6.1.1.1). Catalysed by tyrosyl-tRNA synthetase: Flexsi_1943.
- L-Alanine => L-Alanyl-tRNA. ATP + L-Alanine + tRNA(Ala) <=> AMP + Diphosphate + L-Alanyl-tRNA (R03038, EC 6.1.1.7). Catalysed by alanyl-tRNA synthetase: Flexsi_1554.
- L-Arginine => L-Arginyl-tRNA(Arg). ATP + L-Arginine + tRNA(Arg) <=> AMP + Diphosphate + L-Arginyl-tRNA(Arg) (R03646, EC 6.1.1.19). Catalysed by arginyl-tRNA synthetase: Flexsi_1333.
- L-Asparaginyl-tRNA(Asn) => L-Aspartyl-tRNA(Asn). L-Asparaginyl-tRNA(Asn) + L-Glutamate + Orthophosphate + ADP <=> L-Aspartyl-tRNA(Asn) + L-Glutamine + ATP + H2O (R04212, EC 6.3.5.6). Catalysed by aspartyl-tRNA(Asn)/glutamyl-tRNA(Gln) amidotransferase subunit A: Flexsi_0133; aspartyl-tRNA(Asn)/glutamyl-tRNA(Gln) amidotransferase subunit B: Flexsi_0135.
- L-Cysteine => L-Cysteinyl-tRNA(Cys). ATP + L-Cysteine + tRNA(Cys) <=> AMP + Diphosphate + L-Cysteinyl-tRNA(Cys) (R03650, EC 6.1.1.16). Catalysed by cysteinyl-tRNA synthetase: Flexsi_1425.
- L-Glutamate => L-Glutamyl-tRNA(Gln). ATP + L-Glutamate + tRNA(Gln) <=> AMP + Diphosphate + L-Glutamyl-tRNA(Gln) (R03651, EC 6.1.1.24). Catalysed by nondiscriminating glutamyl-tRNA synthetase: Flexsi_2015.
- Glutaminyl-tRNA => L-Glutamyl-tRNA(Gln). Glutaminyl-tRNA + L-Glutamate + Orthophosphate + ADP <=> L-Glutamyl-tRNA(Gln) + L-Glutamine + ATP + H2O (R03905, EC 6.3.5.7). Catalysed by aspartyl-tRNA(Asn)/glutamyl-tRNA(Gln) amidotransferase subunit A: Flexsi_0133; aspartyl-tRNA(Asn)/glutamyl-tRNA(Gln) amidotransferase subunit B: Flexsi_0135.
- Glycine => Glycyl-tRNA(Gly). ATP + Glycine + tRNA(Gly) <=> AMP + Diphosphate + Glycyl-tRNA(Gly) (R03654, EC 6.1.1.14). Catalysed by glycyl-tRNA synthetase alpha chain: Flexsi_2029; glycyl-tRNA synthetase beta chain: Flexsi_0086.
- L-Histidine => L-Histidyl-tRNA(His). ATP + L-Histidine + tRNA(His) <=> AMP + Diphosphate + L-Histidyl-tRNA(His) (R03655, EC 6.1.1.21). Catalysed by histidyl-tRNA synthetase: Flexsi_1465.
- L-Isoleucine => L-Isoleucyl-tRNA(Ile). ATP + L-Isoleucine + tRNA(Ile) <=> AMP + Diphosphate + L-Isoleucyl-tRNA(Ile) (R03656, EC 6.1.1.5). Catalysed by isoleucyl-tRNA synthetase: Flexsi_0792.
- L-Leucine => L-Leucyl-tRNA. ATP + L-Leucine + tRNA(Leu) <=> AMP + Diphosphate + L-Leucyl-tRNA (R03657, EC 6.1.1.4). Catalysed by leucyl-tRNA synthetase: Flexsi_1305.
- L-Lysine => L-Lysyl-tRNA. ATP + L-Lysine + tRNA(Lys) <=> AMP + Diphosphate + L-Lysyl-tRNA (R03658, EC 6.1.1.6). Catalysed by lysyl-tRNA synthetase, class II: Flexsi_0888.
- L-Methionine => L-Methionyl-tRNA. ATP + L-Methionine + tRNA(Met) <=> AMP + Diphosphate + L-Methionyl-tRNA (R03659, EC 6.1.1.10). Catalysed by methionyl-tRNA synthetase: Flexsi_0100.
- L-Phenylalanine => L-Phenylalanyl-tRNA(Phe). ATP + L-Phenylalanine + tRNA(Phe) <=> AMP + Diphosphate + L-Phenylalanyl-tRNA(Phe) (R03660, EC 6.1.1.20). Catalysed by phenylalanyl-tRNA synthetase alpha chain: Flexsi_1721; phenylalanyl-tRNA synthetase beta chain: Flexsi_1720.
- L-Proline => L-Prolyl-tRNA(Pro). ATP + L-Proline + tRNA(Pro) <=> AMP + Diphosphate + L-Prolyl-tRNA(Pro) (R03661, EC 6.1.1.15). Catalysed by prolyl-tRNA synthetase: Flexsi_2149.
- L-Serine => L-Seryl-tRNA(Ser). ATP + L-Serine + tRNA(Ser) <=> AMP + Diphosphate + L-Seryl-tRNA(Ser) (R03662, EC 6.1.1.11). Catalysed by seryl-tRNA synthetase: Flexsi_0544.
- L-Threonine => L-Threonyl-tRNA(Thr). ATP + L-Threonine + tRNA(Thr) <=> AMP + Diphosphate + L-Threonyl-tRNA(Thr) (R03663, EC 6.1.1.3). Catalysed by threonyl-tRNA synthetase: Flexsi_1725.
- L-Tryptophan => L-Tryptophanyl-tRNA(Trp). ATP + L-Tryptophan + tRNA(Trp) <=> AMP + Diphosphate + L-Tryptophanyl-tRNA(Trp) (R03664, EC 6.1.1.2). Catalysed by tryptophanyl-tRNA synthetase: Flexsi_1206.
- L-Valine => L-Valyl-tRNA(Val). ATP + L-Valine + tRNA(Val) <=> AMP + Diphosphate + L-Valyl-tRNA(Val) (R03665, EC 6.1.1.9). Catalysed by valyl-tRNA synthetase: Flexsi_1007.
- L-Aspartate => L-Aspartyl-tRNA(Asp). tRNA(Asp) + L-Aspartate + ATP <=> L-Aspartyl-tRNA(Asp) + Diphosphate + AMP (R05577, EC 6.1.1.12). Catalysed by aspartyl-tRNA synthetase: Flexsi_1464.
- L-Glutamate => L-Glutamyl-tRNA(Glu). tRNA(Glu) + L-Glutamate + ATP <=> L-Glutamyl-tRNA(Glu) + Diphosphate + AMP (R05578, EC 6.1.1.24). Catalysed by nondiscriminating glutamyl-tRNA synthetase: Flexsi_2015.
- L-Serine => L-Seryl-tRNA(Sec). ATP + L-Serine + tRNA(Sec) <=> AMP + Diphosphate + L-Seryl-tRNA(Sec) (R08218, EC 6.1.1.11). Catalysed by seryl-tRNA synthetase: Flexsi_0544.

Other genes on the map:
- Flexsi_R0020: tRNA-Arg [K14219]
- Flexsi_R0052: tRNA-His [K14226]
- Flexsi_R0022: tRNA-Phe [K14231]
- Flexsi_R0029: tRNA-Pro [K14232]
- Flexsi_R0007: tRNA-Trp [K14235]

The pathway described above: Aminoacyl-tRNA biosynthesis - Flexistipes sinusarabici
KEGG pathway fsi00970
Class: Genetic Information Processing > Translation
